A KEGG organism pathway
Organism: Thermotoga maritima MSB8 (Prokaryotes > Bacteria > Thermotogota > Thermotoga)
The steps and any description are KEGG's general ones. This genome's genes are matched to them by orthology.

## Reactions
1D-myo-Inositol 3-phosphate => myo-Inositol. 1D-myo-Inositol 3-phosphate + H2O <=> myo-Inositol + Orthophosphate (R01187, EC 3.1.3.25). Catalysed by myo-inositol-1(or 4)-monophosphatase: TM1415.
Inositol 1-phosphate => myo-Inositol. Inositol 1-phosphate + H2O <=> myo-Inositol + Orthophosphate (R01185, EC 3.1.3.25). Catalysed by myo-inositol-1(or 4)-monophosphatase: TM1415.
myo-Inositol <=> 2,4,6/3,5-Pentahydroxycyclohexanone. myo-Inositol + NAD+ <=> 2,4,6/3,5-Pentahydroxycyclohexanone + NADH + H+ (R01183, EC 1.1.1.18). Catalysed by myo-inositol 2-dehydrogenase / D-chiro-inositol 1-dehydrogenase: TM0414.
Glycerone phosphate => D-Glyceraldehyde 3-phosphate. D-Glyceraldehyde 3-phosphate <=> Glycerone phosphate (R01015, EC 5.3.1.1). Catalysed by triosephosphate isomerase (TIM): TM0689.
2,4,6/3,5-Pentahydroxycyclohexanone => 3-Dehydro-scyllo-inosose. 2,4,6/3,5-Pentahydroxycyclohexanone + NAD+ <=> 3-Dehydro-scyllo-inosose + NADH + H+ (R11770, EC 1.1.1.-). Catalysed by scyllo-inosose 3-dehydrogenase: TM0412.
3-Dehydro-scyllo-inosose => 5-Dehydro-L-gluconate. 3-Dehydro-scyllo-inosose + H2O <=> 5-Dehydro-L-gluconate (R11771, EC 3.7.1.-). Catalysed by 3-dehydro-scyllo-inosose hydrolase: TM0413.
5-Dehydro-L-gluconate <=> D-Tagaturonate (R11772, EC 5.1.-.-). Catalysed by 5-keto-L-gluconate epimerase: TM0416.
myo-Inositol 4-phosphate => myo-Inositol. myo-Inositol 4-phosphate + H2O <=> myo-Inositol + Orthophosphate (R01186, EC 3.1.3.25). Catalysed by myo-inositol-1(or 4)-monophosphatase: TM1415.
D-Glucose 6-phosphate <=> 1D-myo-Inositol 3-phosphate (R07324, EC 5.5.1.4). Catalysed by myo-inositol-1-phosphate synthase: TM1419.
1D-chiro-Inositol <=> 1-Keto-D-chiro-inositol. 1D-chiro-Inositol + NAD+ <=> 1-Keto-D-chiro-inositol + NADH + H+ (R09951, EC 1.1.1.369). Catalysed by myo-inositol 2-dehydrogenase / D-chiro-inositol 1-dehydrogenase: TM0414.

The pathway described above: Inositol phosphate metabolism - Thermotoga maritima MSB8
KEGG pathway tma00562
Class: Metabolism > Carbohydrate metabolism
